Pyruvate metabolism - Pseudomonas fluorescens SBW25
KEGG pathway pfs00620
Organism: Pseudomonas fluorescens SBW25 (Prokaryotes > Bacteria > other Gammaproteobacteria > Pseudomonas)
Derived from the reference map by orthology, which does not show that the pathway is active here.
Class: Metabolism > Carbohydrate metabolism

Pyruvate oxidation, pyruvate => acetyl-CoA (module M00307, complete in this genome):
(1) Pyruvate + Thiamin diphosphate => 2-(alpha-Hydroxyethyl)thiamine diphosphate. Pyruvate + Thiamin diphosphate <=> 2-(alpha-Hydroxyethyl)thiamine diphosphate + CO2 (R00014, EC 1.2.4.1). Catalysed by pyruvate dehydrogenase E1 component: aceE1 (PFLU_0460), PFLU_3193, PFLU_3920.
(2) 2-(alpha-Hydroxyethyl)thiamine diphosphate + Enzyme N6-(lipoyl)lysine <=> [Dihydrolipoyllysine-residue acetyltransferase] S-acetyldihydrolipoyllysine + Thiamin diphosphate (R03270, EC 1.2.4.1). Catalysed by pyruvate dehydrogenase E1 component: aceE1, PFLU_3193, PFLU_3920.
(3) [Dihydrolipoyllysine-residue acetyltransferase] S-acetyldihydrolipoyllysine <=> Acetyl-CoA + Enzyme N6-(dihydrolipoyl)lysine. Acetyl-CoA + Enzyme N6-(dihydrolipoyl)lysine <=> CoA + [Dihydrolipoyllysine-residue acetyltransferase] S-acetyldihydrolipoyllysine (R02569, EC 2.3.1.12). Catalysed by pyruvate dehydrogenase E2 component (dihydrolipoyllysine-residue acetyltransferase): aceF (PFLU_0459).
* Alternative to steps 1-3: Pyruvate => Acetyl-CoA. Pyruvate + CoA + NAD+ <=> Acetyl-CoA + CO2 + NADH + H+ (R00209, EC 1.2.1.104). Catalysed by pyruvate dehydrogenase E1 component: aceE1, PFLU_3193, PFLU_3920; dihydrolipoyl dehydrogenase: lpd (PFLU_1822), PFLU_3967; pyruvate dehydrogenase E2 component (dihydrolipoyllysine-residue acetyltransferase): aceF.
(4) Enzyme N6-(dihydrolipoyl)lysine <=> Enzyme N6-(lipoyl)lysine. Enzyme N6-(dihydrolipoyl)lysine + NAD+ <=> Enzyme N6-(lipoyl)lysine + NADH + H+ (R07618, EC 1.8.1.4). Catalysed by dihydrolipoyl dehydrogenase: lpd, PFLU_3967.

C4-dicarboxylic acid cycle, NADP - malic enzyme type (module M00172, partly present):
(1) Phosphoenolpyruvate => Oxaloacetate. Orthophosphate + Oxaloacetate <=> H2O + Phosphoenolpyruvate + CO2 (R00345, EC 4.1.1.31). Catalysed by phosphoenolpyruvate carboxylase: ppc (PFLU_1239).
(2) Oxaloacetate <=> (S)-Malate. Reaction R00343. No gene is listed for this step.
(3) (S)-Malate <=> Pyruvate + CO2. (S)-Malate + NADP+ <=> Pyruvate + CO2 + NADPH + H+ (R00216, EC 1.1.1.40). Catalysed by malate dehydrogenase (oxaloacetate-decarboxylating)(NADP+): PFLU_0405.
(4) Pyruvate <=> Phosphoenolpyruvate. Reaction R00206. No gene is listed for this step.

Further reactions:
* Acetyl-CoA <=> Acetyl phosphate. Acetyl-CoA + Orthophosphate <=> CoA + Acetyl phosphate (R00230, EC 2.3.1.8). Catalysed by phosphate acetyltransferase: pta (PFLU_0763).
* Pyruvate <=> Phosphoenolpyruvate. ATP + Pyruvate + H2O <=> AMP + Phosphoenolpyruvate + Orthophosphate (R00199, EC 2.7.9.2). Catalysed by pyruvate, water dikinase: PFLU_4620.
* Phosphoenolpyruvate => Pyruvate. ATP + Pyruvate <=> ADP + Phosphoenolpyruvate (R00200, EC 2.7.1.40). Catalysed by pyruvate kinase: pyk (PFLU_1799), PFLU_4949.
* Acetate <=> Acetyl adenylate. ATP + Acetate <=> Diphosphate + Acetyl adenylate (R00316, EC 6.2.1.1). Catalysed by acetyl-CoA synthetase: PFLU_2290, PFLU_3213, PFLU_4766, PFLU_5244.
* Acetyl adenylate <=> Acetyl-CoA. Acetyl adenylate + CoA <=> AMP + Acetyl-CoA (R00236, EC 6.2.1.1). Catalysed by acetyl-CoA synthetase: PFLU_2290, PFLU_3213, PFLU_4766, PFLU_5244.
* Acetyl-CoA => Acetoacetyl-CoA. 2 Acetyl-CoA <=> CoA + Acetoacetyl-CoA (R00238, EC 2.3.1.9). Catalysed by acetyl-CoA C-acetyltransferase: PFLU_0655, PFLU_2150, PFLU_3028, PFLU_3297, PFLU_3526, PFLU_4662.
* Acetyl-CoA => (S)-Malate. (S)-Malate + CoA <=> Acetyl-CoA + H2O + Glyoxylate (R00472, EC 2.3.3.9). Catalysed by malate synthase: glcB (PFLU_5623).
* Pyruvate => Oxaloacetate. ATP + Pyruvate + HCO3- <=> ADP + Orthophosphate + Oxaloacetate (R00344, EC 6.4.1.1). Catalysed by pyruvate carboxylase subunit A: accC (PFLU_6071); pyruvate carboxylase subunit B: oadA (PFLU_6070).
* Oxaloacetate => Pyruvate. Oxaloacetate <=> Pyruvate + CO2 (R00217, EC 4.1.1.112). Catalysed by oxaloacetate decarboxylase: PFLU_3105.
* Pyruvate => Acetate. Pyruvate + Ubiquinone + H2O <=> Acetate + Ubiquinol + CO2 (R03145, EC 1.2.5.1). Catalysed by pyruvate dehydrogenase (quinone): PFLU_2653.
* Acetate <=> Acetyl-CoA. Succinyl-CoA + Acetate <=> Acetyl-CoA + Succinate (R10343, EC 2.8.3.18). Catalysed by succinyl-CoA:acetate CoA-transferase: PFLU_0110.
* Acetyl-CoA => Malonyl-CoA. ATP + Acetyl-CoA + HCO3- <=> ADP + Orthophosphate + Malonyl-CoA (R00742, EC 6.4.1.2). Catalysed by acetyl-CoA carboxylase, biotin carboxylase subunit: accC (PFLU_0617), accC (PFLU_1997), PFLU_4024; acetyl-CoA carboxylase carboxyl transferase subunit alpha: accA (PFLU_1286); acetyl-CoA carboxylase carboxyl transferase subunit beta: PFLU_4187; acetyl-CoA carboxylase biotin carboxyl carrier protein: accB (PFLU_0618), PFLU_1996, PFLU_4021, PFLU_4025.
* Acetyl-CoA => alpha-Isopropylmalate. alpha-Isopropylmalate + CoA <=> Acetyl-CoA + 3-Methyl-2-oxobutanoic acid + H2O (R01213, EC 2.3.3.13). Catalysed by 2-isopropylmalate synthase: PFLU_5050.
* (R)-Lactate => Pyruvate. (R)-Lactate + 2 Ferricytochrome c <=> Pyruvate + 2 Ferrocytochrome c + 2 H+ (R00197, EC 1.1.2.4). Catalysed by D-lactate dehydrogenase (cytochrome): PFLU_3195.
* (R)-Lactate => Pyruvate. (R)-Lactate + Acceptor <=> Pyruvate + Reduced acceptor (R00297, EC 1.1.99.6). Catalysed by D-lactate dehydrogenase: PFLU_5279.
* (R)-Lactate <=> Pyruvate. (R)-Lactate + NAD+ <=> Pyruvate + NADH + H+ (R00704, EC 1.1.1.28). Catalysed by D-lactate dehydrogenase: PFLU_3778.
* Oxaloacetate <=> Phosphoenolpyruvate. ATP + Oxaloacetate <=> ADP + Phosphoenolpyruvate + CO2 (R00341, EC 4.1.1.49). Catalysed by phosphoenolpyruvate carboxykinase (ATP): pckA (PFLU_0267).
* Phosphoenolpyruvate => Pyruvate. Nucleoside triphosphate + Pyruvate <=> NDP + Phosphoenolpyruvate (R02320, EC 2.7.1.40). Catalysed by pyruvate kinase: pyk, PFLU_4949.
* (S)-Malate <=> Fumarate. (S)-Malate <=> Fumarate + H2O (R01082, EC 4.2.1.2). Catalysed by fumarate hydratase, class I: PFLU_4952; fumarate hydratase, class II: fumC1 (PFLU_0874), PFLU_4314.
* (S)-Malate <=> Oxaloacetate. (S)-Malate + FAD <=> Oxaloacetate + FADH2 (R01257, EC 1.1.5.4). Catalysed by malate dehydrogenase (quinone): mqo (PFLU_0904), mqo (PFLU_1613).
* (S)-Lactate => Pyruvate. (S)-Lactate + 2 Ferricytochrome c <=> Pyruvate + 2 Ferrocytochrome c + 2 H+ (R00196, EC 1.1.2.3). Catalysed by L-lactate dehydrogenase (cytochrome): PFLU_3611, PFLU_4305.
* Ethanol <=> Acetaldehyde. Ethanol + NADP+ <=> Acetaldehyde + NADPH + H+ (R00746, EC 1.1.1.2). Catalysed by alcohol dehydrogenase (NADP+): PFLU_2410, PFLU_4680.
* Acetaldehyde <=> Acetate. Acetaldehyde + NAD+ + H2O <=> Acetate + NADH + H+ (R00710, EC 1.2.1.3). Catalysed by aldehyde dehydrogenase (NAD+): PFLU_4056, PFLU_4112.
* Acetaldehyde <=> Acetate. Acetaldehyde + NADP+ + H2O <=> Acetate + NADPH + H+ (R00711, EC 1.2.1.-). Catalysed by aldehyde dehydrogenase: PFLU_5441.
* Ethanol <=> Acetaldehyde. Ethanol + NAD+ <=> Acetaldehyde + NADH + H+ (R00754, EC 1.1.1.1). Catalysed by alcohol dehydrogenase: PFLU_4115; S-(hydroxymethyl)glutathione dehydrogenase / alcohol dehydrogenase: adhC (PFLU_1295); alcohol dehydrogenase: PFLU_1412.
* (R)-S-Lactoylglutathione => (R)-Lactate. (R)-S-Lactoylglutathione + H2O <=> Glutathione + (R)-Lactate (R01736, EC 3.1.2.6). Catalysed by hydroxyacylglutathione hydrolase: PFLU_0930, PFLU_2643.
* (R)-Lactaldehyde <=> Methylglyoxal. (R)-Lactaldehyde + NAD+ <=> Methylglyoxal + NADH + H+ (R02527, EC 1.1.1.79). Catalysed by glyoxylate/hydroxypyruvate reductase: PFLU_4037.
* (R)-S-Lactoylglutathione <=> Methylglyoxal. (R)-S-Lactoylglutathione <=> Glutathione + Methylglyoxal (R02530, EC 4.4.1.5). Catalysed by lactoylglutathione lyase: PFLU_2991.
* Ethanol => Acetaldehyde. Ethanol + Ubiquinone <=> Acetaldehyde + Ubiquinol (R09479, EC 1.1.5.5). Catalysed by alcohol dehydrogenase (quinone), cytochrome c subunit: adhB (PFLU_0053), PFLU_2270.

Other genes on the map:
* tkrA (PFLU_0968): 2-ketogluconate reductase (EC [K00090; EC 1.1.1.79, 1.1.1.81, 1.1.1.215]

Compounds on the reference map, across all species:
Pyruvate; Acetyl-CoA; Acetate; Oxaloacetate; Succinate; Formate; Thiamin diphosphate; Phosphoenolpyruvate; Malonyl-CoA; Acetaldehyde; Fumarate; (S)-Malate; (S)-Lactate; Acetyl phosphate; (R)-Lactate; Acetoacetyl-CoA; (S)-Lactaldehyde; Ethanol; Methylglyoxal; (R)-Lactaldehyde; (R)-2-Hydroxybutane-1,2,4-tricarboxylate; (R)-2-Ethylmalate; alpha-Isopropylmalate; Acetylenedicarboxylate; (R)-S-Lactoylglutathione; 2-Hydroxyethylenedicarboxylate; 2-(alpha-Hydroxyethyl)thiamine diphosphate; Acetyl adenylate; 2-Propylmalate; Enzyme N6-(lipoyl)lysine; Enzyme N6-(dihydrolipoyl)lysine; [Dihydrolipoyllysine-residue acetyltransferase] S-acetyldihydrolipoyllysine

Modules complete in this genome:
* Pyruvate oxidation, pyruvate => acetyl-CoA (M00307)

Related pathways:
* Glycolysis / Gluconeogenesis; Citrate cycle (TCA cycle); Fatty acid biosynthesis; Alanine, aspartate and glutamate metabolism; Glycine, serine and threonine metabolism; Valine, leucine and isoleucine biosynthesis; Lysine biosynthesis; Glyoxylate and dicarboxylate metabolism; Propanoate metabolism; Butanoate metabolism; Nicotinate and nicotinamide metabolism
